Glycolysis in Silvimonas soli 17-6

Genome GCF_030035605.1 (Betaproteobacteria); 13 of 18 orthologous groups present.

- Pgi, Glucose-6-phosphate isomerase (COG0166; EC 5.3.1.9): N7220_RS03830 (WP_283150153.1, 548 aa)
  alpha-D-glucose 6-phosphate = beta-D-fructose 6-phosphate
- OxdD, Oxalate decarboxylase/archaeal phosphoglucose isomerase (COG2140; EC 5.3.1.9): N7220_RS03430 (WP_283150080.1, 158 aa)
  alpha-D-glucose 6-phosphate = beta-D-fructose 6-phosphate
- PfkA, 6-phosphofructokinase, ATP- or PPi-dependent (COG0205; EC 2.7.1.11;EC 2.7.1.90): N7220_RS14520 (WP_283148234.1, 415 aa)
  beta-D-fructose 6-phosphate + ATP = beta-D-fructose 1,6-bisphosphate + ADP + H(+); beta-D-fructose 6-phosphate + diphosphate = beta-D-fructose 1,6-bisphosphate + phosphate + H(+)
- RbsK, 6-phosphofructokinase, ribokinase family (COG0524; EC 2.7.1.11): N7220_RS02055 (WP_283149813.1, 315 aa), N7220_RS06760 (WP_283150699.1, 300 aa), N7220_RS08925 (WP_283151103.1, 313 aa), N7220_RS09675 (WP_283151246.1, 313 aa), N7220_RS18090 (WP_283148925.1, 311 aa), N7220_RS18310 (WP_283148969.1, 296 aa), N7220_RS19475 (WP_283149195.1, 307 aa)
  beta-D-fructose 6-phosphate + ATP = beta-D-fructose 1,6-bisphosphate + ADP + H(+)
- Fba, Fructose bisphosphate aldolase, class II (COG0191; EC 4.1.2.13): N7220_RS10985 (WP_283147566.1, 357 aa), N7220_RS13970 (WP_283148140.1, 333 aa), N7220_RS19470 (WP_283149194.1, 351 aa)
  beta-D-fructose 1,6-bisphosphate = D-glyceraldehyde 3-phosphate + dihydroxyacetone phosphate
- Fba1, Fructose bisphosphate aldolase, class I (COG3588; EC 4.1.2.13): N7220_RS12265 (WP_283147804.1, 346 aa)
  beta-D-fructose 1,6-bisphosphate = D-glyceraldehyde 3-phosphate + dihydroxyacetone phosphate
- TpiA, Triosephosphate isomerase (COG0149; EC 5.3.1.1): N7220_RS02855 (WP_283149971.1, 278 aa), N7220_RS04395 (WP_283150250.1, 236 aa), N7220_RS10995 (WP_283147568.1, 290 aa), N7220_RS12275 (WP_283147806.1, 249 aa), N7220_RS19460 (WP_283149192.1, 279 aa)
  D-glyceraldehyde 3-phosphate = dihydroxyacetone phosphate
- GapA, Glyceraldehyde-3-phosphate dehydrogenase (COG0057; EC 1.2.1.12): N7220_RS03800 (WP_283150147.1, 331 aa)
  D-glyceraldehyde 3-phosphate + phosphate + NAD(+) = (2R)-3-phospho-glyceroyl phosphate + NADH + H(+)
- Pgk, 3-phosphoglycerate kinase (COG0126; EC 2.7.2.3): N7220_RS13985 (WP_283148143.1, 391 aa)
  (2R)-3-phosphoglycerate + ATP = (2R)-3-phospho-glyceroyl phosphate + ADP
- GpmA, Phosphoglycerate mutase, BPG-dependent (COG0588; EC 5.4.2.11): N7220_RS08825 (WP_283151083.1, 229 aa)
  (2R)-2-phosphoglycerate = (2R)-3-phosphoglycerate
- GpmI, Phosphoglycerate mutase, BPG-independent (COG0696; EC 5.4.2.12): N7220_RS13880 (WP_283148122.1, 516 aa)
  (2R)-2-phosphoglycerate = (2R)-3-phosphoglycerate
- Eno, Enolase (COG0148; EC 4.2.1.11): N7220_RS00205 (WP_283149456.1, 431 aa)
  (2R)-2-phosphoglycerate = phosphoenolpyruvate + H2O
- PykF, Pyruvate kinase (COG0469; EC 2.7.1.40): N7220_RS04170 (WP_283150216.1, 480 aa)
  pyruvate + ATP = phosphoenolpyruvate + ADP + H(+)
Not found in this genome: Glk (COG0837), Hxk (COG5026), Pfk2 (COG4809), FbaB (COG1830), ApgM (COG3635)
